Sucrose metabolism in Chenopodium quinoa

Class: Glycan biosynthesis. Proteins placed by automatic annotation (unreviewed entries).

Other members. Genes: AUR62004665 (A0A803L055), AUR62004666 (A0A803L056), LOC110713999 (A0A803L057), AUR62023585 (A0A803M562), AUR62035757 (A0A803MV30)
